Folate metabolism in Microbacterium oleivorans NBRC 103075
Subsystem of AGORA2 Microbacterium oleivorans NBRC 103075, a genome-scale metabolic model of Microbacterium oleivorans NBRC 103075, version 2.01. It holds 25 reactions and 21 genes.
Reactions are grouped by the subsystem they have in other AGORA2 strains.

reaction | equation | compartment | EC | gene rule | PMID
ADCS: 4-amino-4-deoxychorismate synthase | chorismate + L-glutamine => 4-amino-4-deoxychorismate + L-glutamate | cytoplasm | 2.6.1.85 | g.241914.CDS.1230 or g.241914.CDS.1230 or g.241914.CDS.126 | -
ADCL: 4-aminobenzoate synthase | 4-amino-4-deoxychorismate => 4-Aminobenzoate + H+ + Pyruvate | cytoplasm | 4.1.3.38 | g.241914.CDS.2107 | -
DHPS: dihydropteroate synthase | 2-Amino-4-hydroxy-6-hydroxymethyl-7,8-dihydropteridine + 4-Aminobenzoate => Dihydropteroate + H2O | cytoplasm | 2.5.1.15 | g.241914.CDS.1673 | -
DHFS: dihydrofolate synthase | ATP + Dihydropteroate + L-glutamate => ADP + 7,8-Dihydrofolate + H+ + phosphate | cytoplasm | 6.3.2.12 | g.241914.CDS.618 and g.241914.CDS.618 | -
DHFOR2: dihydrofolate reductase | 7,8-Dihydrofolate + NADP+ <=> Folate + NADPH | cytoplasm | 1.5.1.3 | g.241914.CDS.1325 or g.241914.CDS.1147 | -
DHFR: Dihydrofolate Reductase | 7,8-Dihydrofolate + H+ + NADPH <=> NADP+ + 5,6,7,8-Tetrahydrofolate | cytoplasm | 1.5.1.3 | g.241914.CDS.1147 or g.241914.CDS.1325 | -
FPGS_tm: TetrahydrofolateL-glutamate gamma-ligase (ADP-forming) | ATP + L-glutamate + 5,6,7,8-Tetrahydrofolate => ADP + H+ + phosphate + Tetrahydrofolyl-[Glu](2) | cytoplasm | 6.3.2.17 | g.241914.CDS.618 and g.241914.CDS.618 | -
GLUFORT: Glutamate formiminotransferase (EC 2.1.2.5) @ Glutamate formyltransferase | 5-Formiminotetrahydrofolate + L-glutamate <=> N-Formimidoyl-L-glutamate + H+ + 5,6,7,8-Tetrahydrofolate | cytoplasm | 2.1.2.5 | g.241914.CDS.606 | -
GLYCL: Glycine Cleavage System | Glycine + NAD+ + 5,6,7,8-Tetrahydrofolate => CO2 + 5,10-Methylenetetrahydrofolate + NADH + Ammonium | cytoplasm | 2.1.2.10 | g.241914.CDS.931 or g.241914.CDS.2163 | -
METFR: methylenetetrahydrofolate reductase NADPH2 | 5-Methyltetrahydrofolate + NADP+ <=> 2 H+ + 5,10-Methylenetetrahydrofolate + NADPH | cytoplasm | 1.5.1.20 | g.241914.CDS.2782 | -
MTHFD: Methylenetetrahydrofolate Dehydrogenase (NADP) | 5,10-Methylenetetrahydrofolate + NADP+ <=> 5,10-Methenyltetrahydrofolate + NADPH | cytoplasm | 1.5.1.5 | g.241914.CDS.2277 and g.241914.CDS.2277 | -
FOMETR: aminomethyltransferase | 5-formyltetrahydrofolate(2-) + H+ <=> H2O + 5,10-Methenyltetrahydrofolate | cytoplasm | - | g.241914.CDS.931 or g.241914.CDS.2163 | -
FORTHFC: Formiminotetrahydrofolate Cyclodeaminase (Ec 4.3.1.4) | 5-Formiminotetrahydrofolate + 2 H+ <=> 5,10-Methenyltetrahydrofolate + Ammonium | cytoplasm | 3.2.1.18 | g.241914.CDS.2148 | -
MTHFC: Methenyltetrahydrofolate Cyclohydrolase | H2O + 5,10-Methenyltetrahydrofolate <=> 10-Formyltetrahydrofolate + H+ | cytoplasm | 3.5.4.9 | g.241914.CDS.2277 and g.241914.CDS.2277 | -
FPGS7: Folylpolyglutamate Synthetase (10Fthf) | 10-Formyltetrahydrofolate + ATP + 4 L-glutamate => 10-formyltetrahydrofolate-[Glu](5) + ADP + 3 H2O + H+ + phosphate | cytoplasm | 6.3.2.17 | g.241914.CDS.618 and g.241914.CDS.618 | -
FTHFD: formyltetrahydrofolate deformylase | 10-Formyltetrahydrofolate + H2O => Formate + H+ + 5,6,7,8-Tetrahydrofolate | cytoplasm | 3.5.1.10 | g.241914.CDS.1443 or g.241914.CDS.788 | -
FOLD3: dihydropteroate synthase | 2-Amino-4-hydroxy-6-hydroxymethyl-7,8-dihydropteridine diphosphate + 4-Aminobenzoate => Dihydropteroate + Diphosphate | cytoplasm | 2.5.1.15 | g.241914.CDS.1673 | -
AKP1: alkaline phosphatase (Dihydroneopterin) | 7,8-dihydroneopterin 3-triphosphate(4-) + 3 H2O => Dihydroneopterin + 2 H+ + 3 phosphate | cytoplasm | 3.1.3.1 | g.241914.CDS.109 | -
DHNPA: dihydroneopterin aldolase | Dihydroneopterin => 2-Amino-4-hydroxy-6-hydroxymethyl-7,8-dihydropteridine + glycolaldehyde | cytoplasm | 4.1.2.25 | g.241914.CDS.1771 | -
HPPK: 2-amino-4-hydroxy-6-hydroxymethyldihydropteridine diphosphokinase | 2-Amino-4-hydroxy-6-hydroxymethyl-7,8-dihydropteridine + ATP => 2-Amino-4-hydroxy-6-hydroxymethyl-7,8-dihydropteridine diphosphate + AMP + H+ | cytoplasm | 2.7.6.3 | g.241914.CDS.1622 | -
FTHFCL: 5-Formethyltetrahydrofolate Cyclo-Ligase | 5-formyltetrahydrofolate(2-) + ATP => ADP + 5,10-Methenyltetrahydrofolate + phosphate | cytoplasm | 6.3.3.2 | g.241914.CDS.2515 or g.241914.CDS.1565 | -
r0120: GTP 7, 8-8, 9-Dihydrolase | GTP + H2O => Formamidopyrimidine nucleoside triphosphate | cytoplasm | 3.5.4.16 | g.241914.CDS.1882 | -
r0775: Formamidopyrimidine Nucleoside Triphosphate 7, 8-8, 9-Dihydrolase | Formamidopyrimidine nucleoside triphosphate + H2O => 2,5-Diaminopyrimidine nucleoside triphosphate + Formate + H+ | cytoplasm | 3.5.4.16 | g.241914.CDS.1882 | -
r0777: GTP 7, 8-8, 9-Dihydrolase | 2,5-Diaminopyrimidine nucleoside triphosphate => 2,5-Diamino-6-(5-triphosphoryl-3,4-trihydroxy-2-oxopentyl)- amino-4-oxopyrimidine | cytoplasm | 3.5.4.16 | g.241914.CDS.1882 | -
r0708: 2-Amino-4-Hydroxy-6- (Erythro-1, 2, 3-Trihydroxypropyl) Dihydropteridine Triphosphate 7, 8-8, 9-Dihydrolase | 7,8-dihydroneopterin 3-triphosphate(4-) + H2O => 2,5-Diamino-6-(5-triphosphoryl-3,4-trihydroxy-2-oxopentyl)- amino-4-oxopyrimidine | cytoplasm | 3.5.4.16 | g.241914.CDS.1882 | -